# Protein biosynthesis > ribosome biogenesis > small ribosomal subunit (SSU) > SSU proteome

Organism: Davidia involucrata
Source: MapMan bin assignment (PLAZA 5.0)

Protein biosynthesis > ribosome biogenesis > small ribosomal subunit (SSU) > SSU proteome > component RPSa (2):
- Dinv37833
- Dinv20395

Protein biosynthesis > ribosome biogenesis > small ribosomal subunit (SSU) > SSU proteome > component RPS9 (4):
Dinv33747 Dinv38689 Dinv19942 Dinv34169

Protein biosynthesis > ribosome biogenesis > small ribosomal subunit (SSU) > SSU proteome > component RPS10 (4):
- Dinv35256
- Dinv37603
- Dinv38905
- Dinv43853

Protein biosynthesis > ribosome biogenesis > small ribosomal subunit (SSU) > SSU proteome > component RPS11 (3):
- Dinv15886
- Dinv18180
- Dinv41430

Protein biosynthesis > ribosome biogenesis > small ribosomal subunit (SSU) > SSU proteome > component RPS12 (5):
Dinv21404, Dinv23292, Dinv41394, Dinv42878, Dinv43222

Protein biosynthesis > ribosome biogenesis > small ribosomal subunit (SSU) > SSU proteome > component RPS13 (5):
- Dinv22972
- Dinv28542
- Dinv32369
- Dinv37765
- Dinv43699

Protein biosynthesis > ribosome biogenesis > small ribosomal subunit (SSU) > SSU proteome > component RPS14 (4):
- Dinv21177
- Dinv32267
- Dinv30731
- Dinv31711

Protein biosynthesis > ribosome biogenesis > small ribosomal subunit (SSU) > SSU proteome > component RPS15 (5):
- Dinv20287
- Dinv22464
- Dinv29913
- Dinv34580
- Dinv44632

Protein biosynthesis > ribosome biogenesis > small ribosomal subunit (SSU) > SSU proteome > component RPS15a (5):
Dinv25983, Dinv25984, Dinv25985, Dinv37208, Dinv37933

Protein biosynthesis > ribosome biogenesis > small ribosomal subunit (SSU) > SSU proteome > component RPS16 (3):
Dinv38417, Dinv44506, Dinv15734

Protein biosynthesis > ribosome biogenesis > small ribosomal subunit (SSU) > SSU proteome > component RPS17 (2):
Dinv21144 Dinv31735

Protein biosynthesis > ribosome biogenesis > small ribosomal subunit (SSU) > SSU proteome > component RPS2 (3):
- Dinv01266
- Dinv18054
- Dinv36250

Protein biosynthesis > ribosome biogenesis > small ribosomal subunit (SSU) > SSU proteome > component RPS18 (2):
Dinv34770, Dinv32918

Protein biosynthesis > ribosome biogenesis > small ribosomal subunit (SSU) > SSU proteome > component RPS19 (3):
Dinv10530 Dinv34955 Dinv10693

Protein biosynthesis > ribosome biogenesis > small ribosomal subunit (SSU) > SSU proteome > component RPS20 (4):
Dinv22971, Dinv28544, Dinv28545, Dinv28546

Protein biosynthesis > ribosome biogenesis > small ribosomal subunit (SSU) > SSU proteome > component RPS21 (2):
Dinv30804, Dinv19719

Protein biosynthesis > ribosome biogenesis > small ribosomal subunit (SSU) > SSU proteome > component RPS23 (5):
- Dinv32803
- Dinv35710
- Dinv37253
- Dinv11810
- Dinv31343

Protein biosynthesis > ribosome biogenesis > small ribosomal subunit (SSU) > SSU proteome > component RPS24 (3):
- Dinv17757
- Dinv32919
- Dinv34768

Protein biosynthesis > ribosome biogenesis > small ribosomal subunit (SSU) > SSU proteome > component RPS25 (4):
- Dinv22837
- Dinv23500
- Dinv42050
- Dinv42547

Protein biosynthesis > ribosome biogenesis > small ribosomal subunit (SSU) > SSU proteome > component RPS26 (2):
- Dinv12274
- Dinv28725

Protein biosynthesis > ribosome biogenesis > small ribosomal subunit (SSU) > SSU proteome > component RPS27 (3):
Dinv03900, Dinv26264, Dinv33268

Protein biosynthesis > ribosome biogenesis > small ribosomal subunit (SSU) > SSU proteome > component RPS27a (5):
- Dinv15271
- Dinv15626
- Dinv24822
- Dinv29533
- Dinv33157

Protein biosynthesis > ribosome biogenesis > small ribosomal subunit (SSU) > SSU proteome > component RPS3 (3):
- Dinv02780
- Dinv25575
- Dinv42373

Protein biosynthesis > ribosome biogenesis > small ribosomal subunit (SSU) > SSU proteome > component RPS28 (1):
- Dinv25032

Protein biosynthesis > ribosome biogenesis > small ribosomal subunit (SSU) > SSU proteome > component RPS29 (1):
Dinv25547

Protein biosynthesis > ribosome biogenesis > small ribosomal subunit (SSU) > SSU proteome > associated component RACK1 (2):
- Dinv24642
- Dinv29938

Protein biosynthesis > ribosome biogenesis > small ribosomal subunit (SSU) > SSU proteome > component RPS3a (4):
Dinv11532, Dinv14034, Dinv17769, Dinv44562

Protein biosynthesis > ribosome biogenesis > small ribosomal subunit (SSU) > SSU proteome > component RPS4 (3):
Dinv08426, Dinv21774, Dinv28682

Protein biosynthesis > ribosome biogenesis > small ribosomal subunit (SSU) > SSU proteome > component RPS5 (2):
Dinv24024, Dinv25032

Protein biosynthesis > ribosome biogenesis > small ribosomal subunit (SSU) > SSU proteome > component RPS6 (3):
Dinv24172, Dinv13223, Dinv08851

Protein biosynthesis > ribosome biogenesis > small ribosomal subunit (SSU) > SSU proteome > component RPS7 (4):
- Dinv15689
- Dinv28116
- Dinv33950
- Dinv34821

Protein biosynthesis > ribosome biogenesis > small ribosomal subunit (SSU) > SSU proteome > component RPS8 (3):
- Dinv40825
- Dinv10298
- Dinv27175

Identifier: 17.1.3.1
Parent bin: Protein biosynthesis > ribosome biogenesis > small ribosomal subunit (SSU)
Child terms with annotated genes: Protein biosynthesis > ribosome biogenesis > small ribosomal subunit (SSU) > SSU proteome > component RPSa (2); Protein biosynthesis > ribosome biogenesis > small ribosomal subunit (SSU) > SSU proteome > component RPS9 (4); Protein biosynthesis > ribosome biogenesis > small ribosomal subunit (SSU) > SSU proteome > component RPS10 (4); Protein biosynthesis > ribosome biogenesis > small ribosomal subunit (SSU) > SSU proteome > component RPS11 (3); Protein biosynthesis > ribosome biogenesis > small ribosomal subunit (SSU) > SSU proteome > component RPS12 (5); Protein biosynthesis > ribosome biogenesis > small ribosomal subunit (SSU) > SSU proteome > component RPS13 (5); Protein biosynthesis > ribosome biogenesis > small ribosomal subunit (SSU) > SSU proteome > component RPS14 (4); Protein biosynthesis > ribosome biogenesis > small ribosomal subunit (SSU) > SSU proteome > component RPS15 (5); Protein biosynthesis > ribosome biogenesis > small ribosomal subunit (SSU) > SSU proteome > component RPS15a (5); Protein biosynthesis > ribosome biogenesis > small ribosomal subunit (SSU) > SSU proteome > component RPS16 (3); Protein biosynthesis > ribosome biogenesis > small ribosomal subunit (SSU) > SSU proteome > component RPS17 (2); Protein biosynthesis > ribosome biogenesis > small ribosomal subunit (SSU) > SSU proteome > component RPS2 (3); Protein biosynthesis > ribosome biogenesis > small ribosomal subunit (SSU) > SSU proteome > component RPS18 (2); Protein biosynthesis > ribosome biogenesis > small ribosomal subunit (SSU) > SSU proteome > component RPS19 (3); Protein biosynthesis > ribosome biogenesis > small ribosomal subunit (SSU) > SSU proteome > component RPS20 (4); Protein biosynthesis > ribosome biogenesis > small ribosomal subunit (SSU) > SSU proteome > component RPS21 (2); Protein biosynthesis > ribosome biogenesis > small ribosomal subunit (SSU) > SSU proteome > component RPS23 (5); Protein biosynthesis > ribosome biogenesis > small ribosomal subunit (SSU) > SSU proteome > component RPS24 (3); Protein biosynthesis > ribosome biogenesis > small ribosomal subunit (SSU) > SSU proteome > component RPS25 (4); Protein biosynthesis > ribosome biogenesis > small ribosomal subunit (SSU) > SSU proteome > component RPS26 (2); Protein biosynthesis > ribosome biogenesis > small ribosomal subunit (SSU) > SSU proteome > component RPS27 (3); Protein biosynthesis > ribosome biogenesis > small ribosomal subunit (SSU) > SSU proteome > component RPS27a (5); Protein biosynthesis > ribosome biogenesis > small ribosomal subunit (SSU) > SSU proteome > component RPS3 (3); Protein biosynthesis > ribosome biogenesis > small ribosomal subunit (SSU) > SSU proteome > component RPS28 (1); Protein biosynthesis > ribosome biogenesis > small ribosomal subunit (SSU) > SSU proteome > component RPS29 (1); Protein biosynthesis > ribosome biogenesis > small ribosomal subunit (SSU) > SSU proteome > associated component RACK1 (2); Protein biosynthesis > ribosome biogenesis > small ribosomal subunit (SSU) > SSU proteome > component RPS3a (4); Protein biosynthesis > ribosome biogenesis > small ribosomal subunit (SSU) > SSU proteome > component RPS4 (3); Protein biosynthesis > ribosome biogenesis > small ribosomal subunit (SSU) > SSU proteome > component RPS5 (2); Protein biosynthesis > ribosome biogenesis > small ribosomal subunit (SSU) > SSU proteome > component RPS6 (3); Protein biosynthesis > ribosome biogenesis > small ribosomal subunit (SSU) > SSU proteome > component RPS7 (4); Protein biosynthesis > ribosome biogenesis > small ribosomal subunit (SSU) > SSU proteome > component RPS8 (3)
